One subsystem of Gut microbiome atlas model msp_1361, a genome-scale metabolic model of unclassified Porphyromonas (metagenomic species pangenome msp_1361): 48 reactions.
The model file names no subsystems; reactions are grouped by the subsystem or pathway that their identifiers have in BiGG, VMH, KEGG or MetaCyc, so a group may be only a fragment of its pathway.

- H2O + ATP -> ADP + Phosphate + H+ in the cytosol. ATP phosphohydrolase (protein-secreting) (EC 3.6.1.3, 3.6.1.5, 3.6.1.8, 3.6.1.15, 3.6.3.1, 3.6.3.2, 3.6.3.3, 3.6.3.4, 3.6.3.5, 3.6.3.6, 3.6.3.7, 3.6.3.8, 3.6.3.9, 3.6.3.10, 3.6.3.11, 3.6.3.12, 3.6.3.14, 3.6.3.15, 3.6.3.16, 3.6.3.17, 3.6.3.18, 3.6.3.19, 3.6.3.20, 3.6.3.21, 3.6.3.22, 3.6.3.23, 3.6.3.24, 3.6.3.25, 3.6.3.26, 3.6.3.27, 3.6.3.28, 3.6.3.29, 3.6.3.30, 3.6.3.31, 3.6.3.32, 3.6.3.33, 3.6.3.34, 3.6.3.35, 3.6.3.36, 3.6.3.37, 3.6.3.38, 3.6.3.39, 3.6.3.40, 3.6.3.41, 3.6.3.42, 3.6.3.43, 3.6.3.44, 3.6.3.46, 3.6.3.47, 3.6.3.48, 3.6.3.49, 3.6.3.50, 3.6.3.51, 3.6.3.52, 3.6.3.53, 3.6.4.1, 3.6.4.2, 3.6.4.3, 3.6.4.4, 3.6.4.5, 3.6.4.6, 3.6.4.7, 3.6.4.8, 3.6.4.9, 3.6.4.10, 3.6.4.11, 3.6.1.-), no gene assigned.
- ATP -> PPi + cAMP in the cytosol. ATP pyrophosphate-lyase (cyclizing) (EC 4.6.1.1), no gene assigned.
- ATP + AMP <-> 2 ADP in the cytosol. ATP:AMP phosphotransferase (EC 2.7.4.3), no gene assigned.
- H2O + AMP -> Phosphate + H+ + Adenosine in the cytosol. Adenosine 5'-monophosphate phosphohydrolase (EC 3.1.3.5, 3.1.3.5), no gene assigned.
- Phosphate + H+ + Adenosine <-> Adenine + Ribose 1-phosphate in the cytosol. Adenosine:orthophosphate ribosyltransferase (EC 2.4.2.1), no gene assigned.
- PRPP + Adenine -> PPi + AMP in the cytosol. AMP:pyrophosphate phosphoribosyltransferase (EC 2.4.2.7, 2.4.2.8), no gene assigned.
- Phosphate + H+ + Deoxyadenosine <-> Adenine + deoxyribose-1-phosphate in the cytosol. Deoxyadenosine:orthophosphate ribosyltransferase (EC 2.4.2.1, 2.4.2.4), no gene assigned.
- Phosphate + H+ + Deoxyguanosine <-> Guanine + deoxyribose-1-phosphate in the cytosol. Deoxyguanosine:orthophosphate ribosyltransferase (EC 2.4.2.1, 2.4.2.4), no gene assigned.
- PRPP + Guanine -> PPi + GMP in the cytosol. GMP:pyrophosphate phosphoribosyltransferase (EC 2.4.2.7, 2.4.2.8, 2.4.2.22), no gene assigned.
- ATP + GMP <-> ADP + GDP in the cytosol. ATP:(d)GMP phosphotransferase (EC 2.7.4.8), no gene assigned.
- H2O + GMP -> Phosphate + H+ + Guanosine in the cytosol. Guanosine 5'-monophosphate phosphohydrolase (EC 3.1.3.5, 3.1.3.5), no gene assigned.
- Phosphate + H+ + Guanosine <-> Guanine + Ribose 1-phosphate in the cytosol. guanosine:orthophosphate ribosyltransferase (EC 2.4.2.1, 2.4.2.15), no gene assigned.
- Phosphate + H+ + Inosine <-> HYXN + Ribose 1-phosphate in the cytosol. inosine:orthophosphate ribosyltransferase (EC 2.4.2.1, 2.4.2.15), no gene assigned.
- PRPP + HYXN -> PPi + IMP in the cytosol. IMP:pyrophosphate phosphoribosyltransferase (EC 2.4.2.8), no gene assigned.
- H2O + IMP -> Phosphate + H+ + Inosine in the cytosol. Inosine 5'-monophosphate phosphohydrolase (EC 3.1.3.5, 3.1.3.5), no gene assigned.
- H2O + IMP <-> FAICAR in the cytosol. IMP 1,2-hydrolase (decyclizing) (EC 3.5.4.10), no gene assigned.
- H2O + NAD + IMP <-> NADH + H+ + XMP in the cytosol. IMP:NAD+ oxidoreductase (EC 1.1.1.205), no gene assigned.
- ATP + NH3 + XMP <-> PPi + AMP + H+ + GMP in the cytosol. Xanthosine-5'-phosphate:ammonia ligase (AMP-forming) (EC 6.3.4.1, 6.3.5.2), no gene assigned.
- H2O + ATP + L-Glutamine + XMP -> PPi + AMP + L-Glutamate + H+ + GMP in the cytosol. Xanthosine-5'-phosphate:L-glutamine amido-ligase (AMP-forming) (EC 6.3.5.2), no gene assigned.
- H2O + XMP -> Phosphate + H+ + Xanthosine in the cytosol. Xanthosine 5'-phosphate phosphohydrolase (EC 3.1.3.5, 3.1.3.5), no gene assigned.
- Phosphate + H+ + Xanthosine <-> XAN + Ribose 1-phosphate in the cytosol. Xanthosine:orthophosphate ribosyltransferase (EC 2.4.2.1), no gene assigned.
- PRPP + XAN -> PPi + XMP in the cytosol. XMP:pyrophosphate phosphoribosyltransferase (EC 2.4.2.22, 2.4.2.8), no gene assigned.
- GTP + L-Aspartate + IMP <-> Phosphate + GDP + 2 H+ + Adenylosuccinate in the cytosol. IMP:L-aspartate ligase (GDP-forming) (EC 6.3.4.4), no gene assigned.
- Adenylosuccinate <-> AMP + Fumarate in the cytosol. N6-(1,2-Dicarboxyethyl)AMP AMP-lyase (EC 4.3.2.2), no gene assigned.
- SAICAR <-> Fumarate + AICAR in the cytosol. 1-(5'-Phosphoribosyl)-5-amino-4-(N-succinocarboxamide)-imidazole (EC 4.3.2.2), no gene assigned.
- 10-Formyltetrahydrofolate + AICAR -> Tetrahydrofolate + FAICAR in the cytosol. 10-Formyltetrahydrofolate:5'-phosphoribosyl-5-amino-4- (EC 2.1.2.3), no gene assigned.
- Phosphate + H+ + Deoxyinosine <-> HYXN + deoxyribose-1-phosphate in the cytosol. Deoxyinosine:orthophosphate ribosyltransferase (EC 2.4.2.1, 2.4.2.4), no gene assigned.
- H2O + GTP -> PPi + GMP in the cytosol. Guanosine 5'-triphosphate pyrophosphohydrolase (EC 3.6.1.8, 3.6.1.19), no gene assigned.
- ATP + GTP -> AMP + Guanosine 5'-triphosphate,3'-diphosphate in the cytosol. ATP:GTP 3'-pyrophosphotransferase (EC 2.7.6.5), no gene assigned.
- H2O + Guanosine 5'-triphosphate,3'-diphosphate -> Phosphate + H+ + Guanosine 3',5'-bis(diphosphate) in the cytosol. Guanosine 3'-diphosphate 5'-triphosphate 5'-phosphohydrolase (EC 3.6.1.11, 3.6.1.40), no gene assigned.
- GTP -> PPi + cGMP in the cytosol. GTP pyrophosphate-lyase (cyclizing) (EC 4.6.1.1, 4.6.1.2), no gene assigned.
- H2O + ITP -> PPi + IMP in the cytosol. Inosine 5'-triphosphate pyrophosphohydrolase (EC 3.6.1.8, 3.6.1.19), no gene assigned.
- H2O + L-Glutamine + PRPP -> PPi + L-Glutamate + 5-Phosphoribosylamine in the cytosol. 5-Phosphoribosylamine:pyrophosphate phosphoribosyltransferase (EC 2.4.2.14), no gene assigned.
- ATP + Glycine + 5-Phosphoribosylamine -> ADP + Phosphate + H+ + GAR in the cytosol. 5-Phospho-D-ribosylamine:glycine ligase (ADP-forming) (EC 6.3.4.13), no gene assigned.
- 10-Formyltetrahydrofolate + GAR -> H+ + Tetrahydrofolate + N-Formyl-GAR in the cytosol. 10-Formyltetrahydrofolate:5'-phosphoribosylglycinamide (EC 2.1.2.2), no gene assigned.
- H2O + ATP + L-Glutamine + N-Formyl-GAR -> ADP + Phosphate + L-Glutamate + H+ + 5'-Phosphoribosylformylglycinamidine in the cytosol. 5'-Phosphoribosylformylglycinamide:L-glutamine amido-ligase (EC 6.3.5.3), no gene assigned.
- ATP + 5'-Phosphoribosylformylglycinamidine <-> ADP + Phosphate + H+ + AIR in the cytosol. 2-(Formamido)-N1-(5-phosphoribosyl)acetamidine cyclo-ligase (EC 6.3.3.1), no gene assigned.
- H2O + XTP -> PPi + XMP in the cytosol. XTP pyrophosphohydrolase (EC 3.6.1.19), no gene assigned.
- H2O + dITP -> PPi + dIMP in the cytosol. 2'-Deoxyinosine-5'-triphosphate pyrophosphohydrolase (EC 3.6.1.19), no gene assigned.
- H2O + 2',3'-Cyclic AMP -> 3'-AMP in the cytosol. 2',3'-Cyclic AMP 3'-nucleotidohydrolase (EC 3.1.4.16), no gene assigned.
- H2O + 3'-AMP -> Phosphate + H+ + Adenosine in the cytosol. 3'-Adenosine monophosphate phosphohydrolase (EC 3.1.3.6), no gene assigned.
- H2O + 2',3'-Cyclic GMP -> Gp in the cytosol. 2',3'-Cyclic GMP 3'-nucleotidohydrolase (EC 3.1.4.16), no gene assigned.
- H2O + Gp -> Phosphate + H+ + Guanosine in the cytosol. Guanosine 3'-phosphate phosphohydrolase (EC 3.1.3.6), no gene assigned.
- GDP + trdrd -> H2O + dGDP + trdox in the cytosol. Ribonucleotide reductase: GDP (EC 1.17.4.1), no gene assigned.
- GTP + trdrd -> H2O + dGTP + trdox in the cytosol. Ribonucleotide reductase: GTP (EC 1.17.4.2), no gene assigned.
- H2O + dGTP -> PPi + dGMP in the cytosol. 2'-Deoxyguanosine 5'-triphosphate pyrophosphohydrolase (EC 3.6.1.19), no gene assigned.
- H2O + dGMP -> Phosphate + H+ + Deoxyguanosine in the cytosol. 2'-Deoxyguanosine 5'-monophosphate phosphohydrolase (EC 3.1.3.5, 3.1.3.5), no gene assigned.
- H+ + Deoxyguanosine + Triphosphate -> H2O + dGTP in the cytosol. dGTP triphosphohydrolase (EC 3.1.5.1), no gene assigned.

Subsystem: Purine metabolism